Organism: Prasinoderma coloniale
Source: MapMan bin assignment (PLAZA 5.0)

Genes assigned to this bin (1):
- PRCOL_00000651

MapMan bin: RNA biosynthesis > RNA polymerase II-dependent transcription > transcription co-activation > TAF module shared with SAGA/TFIId complexes > component TAF5
Identifier: 15.3.4.1.1
Parent bin: RNA biosynthesis > RNA polymerase II-dependent transcription > transcription co-activation > TAF module shared with SAGA/TFIId complexes
